A KEGG organism pathway
Organism: Flavobacterium anhuiense (Prokaryotes > Bacteria > Bacteroidota > Flavobacterium)
Derived from the reference map by orthology, which does not show that the pathway is active here.

## Reaction sequence 1
(1) D-Ribulose 5-phosphate <=> D-Arabinose 5-phosphate. D-Arabinose 5-phosphate <=> D-Ribulose 5-phosphate (R01530, EC 5.3.1.13). Catalysed by arabinose-5-phosphate isomerase: kdsD (BB050_02233).
(2) D-Arabinose 5-phosphate => 3-Deoxy-D-manno-octulosonate 8-phosphate. 3-Deoxy-D-manno-octulosonate 8-phosphate + Orthophosphate <=> Phosphoenolpyruvate + D-Arabinose 5-phosphate + H2O (R03254, EC 2.5.1.55). Catalysed by 2-dehydro-3-deoxyphosphooctonate aldolase (KDO 8-P synthase): kdsA (BB050_04335).
(3) 3-Deoxy-D-manno-octulosonate 8-phosphate => 3-Deoxy-D-manno-octulosonate. 3-Deoxy-D-manno-octulosonate 8-phosphate + H2O <=> 3-Deoxy-D-manno-octulosonate + Orthophosphate (R03350, EC 3.1.3.45). Catalysed by 3-deoxy-D-manno-octulosonate 8-phosphate phosphatase (KDO 8-P phosphatase): kdsC (BB050_03684).
(4) 3-Deoxy-D-manno-octulosonate => CMP-3-deoxy-D-manno-octulosonate. CTP + 3-Deoxy-D-manno-octulosonate <=> Diphosphate + CMP-3-deoxy-D-manno-octulosonate (R03351, EC 2.7.7.38). Catalysed by 3-deoxy-manno-octulosonate cytidylyltransferase (CMP-KDO synthetase): kpsU (BB050_03076).

## Reaction sequence 2
(1) D-Glucose 1-phosphate => dTDP-glucose. dTTP + D-Glucose 1-phosphate <=> Diphosphate + dTDP-glucose (R02328, EC 2.7.7.24). Catalysed by glucose-1-phosphate thymidylyltransferase: glgC_1 (BB050_00257), glmU_1 (BB050_01545), rmlA1 (BB050_02188).
(2) dTDP-glucose => dTDP-4-oxo-6-deoxy-D-glucose. dTDP-glucose <=> dTDP-4-oxo-6-deoxy-D-glucose + H2O (R06513, EC 4.2.1.46). Catalysed by dTDP-glucose 4,6-dehydratase: BB050_01573, rfbB (BB050_02163).
(3) dTDP-4-oxo-6-deoxy-D-glucose <=> dTDP-4-dehydro-beta-L-rhamnose (R06514, EC 5.1.3.13). Catalysed by dTDP-4-dehydrorhamnose 3,5-epimerase: rfbC (BB050_02186).
(4) dTDP-4-dehydro-beta-L-rhamnose => dTDP-L-rhamnose. dTDP-L-rhamnose + NADP+ <=> dTDP-4-dehydro-beta-L-rhamnose + NADPH + H+ (R02777, EC 1.1.1.133). Catalysed by dTDP-4-dehydrorhamnose reductase: rmlD (BB050_02187).

## Reaction sequence 3
(1) UDP-N-acetyl-alpha-D-glucosamine => UDP-N-acetyl-2-amino-2-deoxy-D-glucuronate. UDP-N-acetyl-alpha-D-glucosamine + 2 NAD+ + H2O <=> UDP-N-acetyl-2-amino-2-deoxy-D-glucuronate + 2 NADH + 2 H+ (R00421, EC 1.1.1.136). Catalysed by UDP-N-acetyl-D-glucosamine/UDP-N-acetyl-D-galactosamine dehydrogenase: wbpA (BB050_02161).
(2) UDP-N-acetyl-2-amino-2-deoxy-D-glucuronate <=> UDP-N-acetyl-D-galactosaminuronic acid (R08706, EC 5.1.3.45). Catalysed by UDP-N-acetylglucosamine/UDP-N-acetyl-alpha-D-glucosaminouronate 4-epimerase: galE_2 (BB050_02158).
(3) From the substrate of step 1: UDP-N-acetyl-alpha-D-glucosamine <=> UDP-N-acetyl-D-galactosamine (R00418, EC 5.1.3.7). Catalysed by UDP-N-acetylglucosamine/UDP-N-acetyl-alpha-D-glucosaminouronate 4-epimerase: galE_2.
(4) UDP-N-acetyl-D-galactosamine => UDP-N-acetyl-D-galactosaminuronic acid. UDP-N-acetyl-D-galactosamine + 2 NAD+ + H2O <=> UDP-N-acetyl-D-galactosaminuronic acid + 2 NADH + 2 H+ (R06894, EC 1.1.1.-). Catalysed by UDP-N-acetyl-D-glucosamine/UDP-N-acetyl-D-galactosamine dehydrogenase: wbpA.

## Reaction sequence 4
(1) GDP-mannose => GDP-4-dehydro-6-deoxy-D-mannose. GDP-mannose <=> GDP-4-dehydro-6-deoxy-D-mannose + H2O (R00888, EC 4.2.1.47). Catalysed by GDPmannose 4,6-dehydratase: gmd (BB050_02181).
(2) GDP-4-dehydro-6-deoxy-D-mannose => GDP-L-fucose. GDP-L-fucose + NADP+ <=> GDP-4-dehydro-6-deoxy-D-mannose + NADPH + H+ (R05692, EC 1.1.1.271). Catalysed by GDP-L-fucose synthase: fcl (BB050_02182).

## Further reactions
- UDP-glucose => UDP-glucuronate. UDP-glucose + H2O + 2 NAD+ <=> UDP-glucuronate + 2 NADH + 2 H+ (R00286, EC 1.1.1.22). Catalysed by UDPglucose 6-dehydrogenase: tuaD (BB050_02159).
- UDP-2-acetamido-2-deoxy-alpha-D-ribo-hex-3-uluronate => UDP-2-acetamido-3-amino-2,3-dideoxy-alpha-D-glucuronate. UDP-2-acetamido-2-deoxy-alpha-D-ribo-hex-3-uluronate + L-Glutamate <=> UDP-2-acetamido-3-amino-2,3-dideoxy-alpha-D-glucuronate + 2-Oxoglutarate (R10141, EC 2.6.1.98). Catalysed by UDP-2-acetamido-2-deoxy-ribo-hexuluronate aminotransferase: wbpE (BB050_00881).
- D-Mannose 1-phosphate <=> GDP-mannose. GTP + D-Mannose 1-phosphate <=> Diphosphate + GDP-mannose (R00885, EC 2.7.7.13). Catalysed by mannose-1-phosphate guanylyltransferase: algA (BB050_02162).

## Compounds on the reference map, across all species
UDP-glucose; UDP-N-acetyl-alpha-D-glucosamine; UDP-alpha-D-galactose; D-Fructose 6-phosphate; GDP-mannose; D-Glucose 1-phosphate; CMP-N-acetylneuraminate; UDP-glucuronate; UDP-N-acetyl-D-galactosamine; N-Acetylneuraminate; D-Mannose 6-phosphate; GDP-L-fucose; CDP-glucose; UDP-D-galacturonate; D-Mannose 1-phosphate; N-Acetyl-D-mannosamine; dTDP-4-dehydro-beta-L-rhamnose; dTDP-glucose; UDP-N-acetyl-D-mannosamine; CDP-4-dehydro-6-deoxy-D-glucose; GDP-4-dehydro-6-deoxy-D-mannose; CDP-abequose; UDP-L-iduronate; GDP-6-deoxy-D-talose; GDP-6-deoxy-D-mannose; dTDP-6-deoxy-beta-L-talose; dTDP-L-rhamnose; CDP-3,6-dideoxy-D-glucose; CDP-3,6-dideoxy-D-mannose; UDP-alpha-D-galactofuranose; dTDP-4-amino-4,6-dideoxy-D-glucose; CDP-4-dehydro-3,6-dideoxy-D-glucose; dTDP-4-amino-4,6-dideoxy-D-galactose; N-Acetyl-alpha-D-glucosamine 1-phosphate; UDP-N-acetyl-2-amino-2-deoxy-D-glucuronate; UDP-2-acetamido-4-dehydro-2,6-dideoxyglucose; UDP-2-acetamido-4-amino-2,4,6-trideoxy-alpha-D-glucose; dTDP-4-acetamido-4,6-dideoxy-D-glucose; UDP-N-acetyl-D-mannosaminouronate; dTDP-D-fucose; dTDP-4-oxo-6-deoxy-D-glucose; dTDP-3-oxo-6-deoxy-D-glucose; dTDP-3-amino-3,6-dideoxy-D-glucose; UDP-N-acetyl-D-galactosaminuronic acid; CDP-4-dehydro-3,6-dideoxy-D-glucose epimer; CDP-ascarylose; UDP-2,3-diacetamido-2,3-dideoxy-alpha-D-glucuronate; UDP-2,3-diacetamido-2,3-dideoxy-alpha-D-mannuronate; UDP-2-acetamido-2,6-dideoxy-beta-L-arabino-hexos-4-ulose; dTDP-3-amino-3,6-dideoxy-alpha-D-galactopyranose; dTDP-3-dehydro-6-deoxy-alpha-D-galactopyranose; UDP-4-amino-4,6-dideoxy-N-acetyl-beta-L-altrosamine; UDP-2,4-bis(acetamido)-2,4,6-trideoxy-beta-L-altropyranose; 2,4-Bis(acetamido)-2,4,6-trideoxy-beta-L-altropyranose; Pseudaminic acid; CMP-pseudaminic acid; dTDP-3-acetamido-3,6-dideoxy-alpha-D-galactopyranose; UDP-2-acetamido-3-amino-2,3-dideoxy-alpha-D-glucuronate; UDP-2-acetamido-2-deoxy-alpha-D-ribo-hex-3-uluronate; dTDP-4-acetamido-4,6-dideoxy-alpha-D-galactose; GDP-4-dehydro-3,6-dideoxy-alpha-D-mannose; GDP-beta-L-colitose; GDP-4-amino-4,6-dideoxy-alpha-D-mannose; GDP-4-acetamido-4,6-dideoxy-alpha-D-mannose; dTDP-alpha-D-fucofuranose; UDP-2-acetamido-2,6-dideoxy-beta-L-talose; UDP-2-acetamido-2,6-dideoxy-beta-L-lyxo-4-hexulose; UDP-N-acetyl-beta-L-fucosamine; UDP-2-acetamido-2-deoxy-alpha-D-galacturonamide; UDP-2,3-dideoxy-2-acetamido-3-acetamidino-alpha-D-mannuronic acid; UDP-2-acetamido-4-(D-alanylamino)-2,4,6-trideoxy-alpha-D-glucopyranose; UDP-2-acetamido-4-(D-alanylamino)-2,4,6-trideoxy-alpha-D-mannopyranose; 2-Acetamido-4-(D-alanylamino)-2,4,6-trideoxy-D-mannopyranose; 5-N-Acetyl-7-N-(D-alanyl)-legionaminic acid; CMP-5-N-acetyl-7-N-(D-alanyl)-legionaminic acid; UDP-2,4-diacetamido-2,4,6-trideoxy-beta-L-idose; UDP-2,4-diacetamido-2,4,6-trideoxy-beta-L-gulose; 2,4-Diacetamido-2,4,6-trideoxy-beta-L-gulose; 5,7-Diacetamido-3,5,7,9-tetradeoxy-L-glycero-D-galacto-non-2-ulosonic acid; CMP-5,7-diacetamido-3,5,7,9-tetradeoxy-L-glycero-D-galacto-non-2-ulosonic acid; dTDP-3-acetamido-3,6-dideoxy-alpha-D-glucose; UDP-2-acetamido-2,6-dideoxy-beta-L-mannose; UDP-2-acetamido-2,6-dideoxy-beta-L-glucose; UDP-2-acetamido-2,6-dideoxy-alpha-D-galactose; UDP-2-acetamido-2,6-dideoxy-alpha-D-glucose; UDP-2,6-dideoxy-2-acetamidino-beta-L-galactose; UDP-4-amino-4,6-dideoxy-N-acetyl-beta-L-idosamine; GDP-N-formyl-alpha-D-perosamine; UDP-2-acetamido-4-amino-2,4,6-trideoxy-D-galactose; UDP-2-acetamido-2-deoxy-L-altruronic acid

Name of this pathway: O-Antigen nucleotide sugar biosynthesis - Flavobacterium anhuiense
KEGG pathway fjg00541
Class: Metabolism > Glycan biosynthesis and metabolism

The O-antigen is a repetitive glycan polymer with a repeat unit of two to six sugar residues, and comprises the outermost and immunogenic domain of the lipopolysaccharide (map00540). Most of the sugar residues are derived from nucleotide sugars and the genes for their biosynthesis seem to be well conserved among Gram-negative bacterial species. They include UDP-sugars synthesized from Glc-1P via UDP-Glc or from GlcNAc-1P via UDP-GlcNAc, GDP-sugars synthesized from Fru-6P via GDP-Man, and dTDP-sugars and CDP-sugars synthesized from Glc-1P via dTDP-Glc and CDP-Glc, respectively. CMP-sugars are also synthesized from UDP-GlcNAc. The O-antigen nucleotide sugar biosynthesis genes often form gene clusters with glycosyltransferase genes and other processing genes such as for translocation and polymerization.

## Modules complete in this genome
- CMP-KDO biosynthesis, ribulose-5P => CMP-KDO (M00063)
- dTDP-L-Rha biosynthesis, Glc-1P => dTDP-L-Rha (M00793)
- GDP-L-Fuc biosynthesis, GDP-Man => GDP-L-Fuc (M01016)
- UDP-GalNAcA biosynthesis, UDP-GlcNAc => UDP-GalNAcA (M01036)

## Related pathways
- Amino sugar and nucleotide sugar metabolism
